A KEGG organism pathway
Organism: Cryobacterium sp. LW097 (Prokaryotes > Bacteria > Actinomycetota > Cryobacterium)
Derived from the reference map by orthology, which does not show that the pathway is active here.

Reactions
2-Oxo-2,3-dihydrofuran-5-acetate => 3-Oxoadipate. 2-Oxo-2,3-dihydrofuran-5-acetate + H2O <=> 3-Oxoadipate (R02991, EC 3.1.1.24). Catalysed by 3-oxoadipate enol-lactonase: B7495_16130.
Catechol => 2-Hydroxymuconate semialdehyde. Catechol + Oxygen <=> 2-Hydroxymuconate semialdehyde (R00816, EC 1.13.11.2). Catalysed by catechol 2,3-dioxygenase: B7495_16640.
2-Hydroxymuconate <=> gamma-Oxalocrotonate (R03966, EC 5.3.2.6). Catalysed by 4-oxalocrotonate tautomerase: B7495_17355.
3-Oxoadipyl-CoA => Succinyl-CoA + Acetyl-CoA. Succinyl-CoA + Acetyl-CoA <=> CoA + 3-Oxoadipyl-CoA (R00829, EC 2.3.1.16). Catalysed by acetyl-CoA acyltransferase: B7495_02665, B7495_09405.
2-Carboxy-2,5-dihydro-5-oxofuran-2-acetate <=> 2-Oxo-2,3-dihydrofuran-5-acetate. 2-Carboxy-2,5-dihydro-5-oxofuran-2-acetate <=> 2-Oxo-2,3-dihydrofuran-5-acetate + CO2 (R03470, EC 4.1.1.44). Catalysed by 4-carboxymuconolactone decarboxylase: B7495_11005.
3-Oxopimeloyl-CoA => Glutaryl-CoA. 3-Oxopimeloyl-CoA + CoA <=> Glutaryl-CoA + Acetyl-CoA (R05586, EC 2.3.1.16). Catalysed by acetyl-CoA acyltransferase: B7495_02665, B7495_09405.
Glutaryl-CoA => Crotonoyl-CoA. Glutaryl-CoA + Electron-transferring flavoprotein <=> Crotonoyl-CoA + Reduced electron-transferring flavoprotein + CO2 (R02488, EC 1.3.8.6). Catalysed by glutaryl-CoA dehydrogenase: B7495_03145.
Acetoacetyl-CoA => Acetyl-CoA. 2 Acetyl-CoA <=> CoA + Acetoacetyl-CoA (R00238, EC 2.3.1.16, 2.3.1.9). Catalysed by acetyl-CoA C-acetyltransferase: B7495_09710; acetyl-CoA acyltransferase: B7495_02665, B7495_09405.
3-Sulfocatechol => 2-Hydroxymuconate. 3-Sulfocatechol + Oxygen + H2O <=> 2-Hydroxymuconate + Sulfite (R07795, EC 1.13.11.2). Catalysed by catechol 2,3-dioxygenase: B7495_16640.

This pathway is Benzoate degradation - Cryobacterium sp. LW097.
KEGG pathway cry00362
Class: Metabolism > Xenobiotics biodegradation and metabolism
